L-proline degradation into L-glutamate in [Torrubiella] hemipterigena

Class: Amino-acid degradation. Proteins placed by automatic annotation (unreviewed entries).

Sub-pathway: L-glutamate from L-proline
Step 2 of 2: L-glutamate gamma-semialdehyde dehydrogenase (EC 1.2.1.88). Genes: VHEMI06467 (A0A0A1T7E9)
  L-glutamate 5-semialdehyde + NAD(+) + H2O = L-glutamate + NADH + 2 H(+) [RHEA:30235]
